Organism: Streptomyces bathyalis. Proteins placed by automatic annotation (unreviewed entries).

Member: glycerol-3-phosphate dehydrogenase [NAD(P)(+)] (EC 1.1.1.94); glycerol-3-phosphate dehydrogenase (NAD(+)) (EC 1.1.1.8). Genes: gpsA (G4Z16_08095, A0A7T1WT24)
  sn-glycerol 3-phosphate + NAD(+) = dihydroxyacetone phosphate + NADH + H(+) [RHEA:11092]
  sn-glycerol 3-phosphate + NADP(+) = dihydroxyacetone phosphate + NADPH + H(+) [RHEA:11096]

Pathway: glycerophospholipid metabolism (membrane lipid metabolism) in Streptomyces bathyalis.
